# Chromatin organisation > post-translational histone modification > histone arginine methylation > TDRD3-TOP3B methyl-arginine reader complex > topoisomerase component TOP3b

Organism: Punica granatum
Source: MapMan bin assignment (PLAZA 5.0)

Genes assigned to this bin (1):
- PGR142G0868

Identifier: 12.3.4.3.2
Parent bin: Chromatin organisation > post-translational histone modification > histone arginine methylation > TDRD3-TOP3B methyl-arginine reader complex
